Protein modification > phosphorylation > TKL protein kinase superfamily > protein kinase (RKF3)
Cardamine hirsuta, MapMan bin assignment (PLAZA 5.0)

Identifier: 18.4.1.23
Parent bin: Protein modification > phosphorylation > TKL protein kinase superfamily

Genes assigned to this bin (2):
- CARHR011240
- CARHR143400
